CTP biosynthesis via de novo pathway in Puma concolor

Class: Pyrimidine metabolism. Proteins placed by automatic annotation (unreviewed entries).

Sub-pathway: CTP from UDP
Step 2 of 2: CTP synthase (glutamine hydrolyzing) (EC 6.3.4.2). Genes: CTPS1 (A0A6P6I266), CTPS2 (A0A6P6IRE9)
  UTP + L-glutamine + ATP + H2O = CTP + L-glutamate + ADP + phosphate + 2 H(+) [RHEA:26426]
